Starch and sucrose metabolism - Thermocaproicibacter melissae
KEGG pathway tmel00500
Organism: Thermocaproicibacter melissae (Prokaryotes > Bacteria > Clostridia > Thermocaproicibacter)
Genes are placed on KEGG's reference pathway by orthology. The organism may not use every step.
Class: Metabolism > Carbohydrate metabolism

[Glycogen degradation, glycogen => glucose-6P (module M00855, complete in this genome)]
Step 1: Starch => D-Glucose 1-phosphate. Starch + Orthophosphate <=> Amylose + D-Glucose 1-phosphate (R02111, EC 2.4.1.1). Catalysed by glycogen phosphorylase: NOG13_07125; 4-alpha-glucanotransferase: malQ (NOG13_07120); pullulanase: pulA (NOG13_07095).
Step 2: D-Glucose 1-phosphate <=> D-Glucose 6-phosphate (R08639, EC 5.4.2.2). Catalysed by phosphoglucomutase: NOG13_01485.

[Further reactions]
- ADP-glucose => Amylose. ADP-glucose + Amylose <=> ADP + Amylose (R02421, EC 2.4.1.21). Catalysed by starch synthase: glgA (NOG13_08295).
- D-Glucose 1-phosphate => UDP-glucose. UTP + D-Glucose 1-phosphate <=> Diphosphate + UDP-glucose (R00289, EC 2.7.7.9). Catalysed by UTP--glucose-1-phosphate uridylyltransferase: galU (NOG13_04825).
- D-Glucose => D-Glucose 6-phosphate. ATP + D-Glucose <=> ADP + D-Glucose 6-phosphate (R00299, EC 2.7.1.2). Catalysed by glucokinase: NOG13_05065.
- D-Glucose 6-phosphate <=> D-Fructose 6-phosphate (R00771, EC 5.3.1.9). Catalysed by glucose-6-phosphate isomerase: NOG13_02720.
- Cellobiose => D-Glucose. Cellobiose + H2O <=> 2 D-Glucose (R00306, EC 3.2.1.21). Catalysed by beta-glucosidase: NOG13_01820, NOG13_05185, NOG13_06340, NOG13_08400.
- Cellobiose => D-Glucose 1-phosphate + D-Glucose. Cellobiose + Orthophosphate <=> D-Glucose 1-phosphate + D-Glucose (R00952, EC 2.4.1.20). Catalysed by cellobiose phosphorylase: NOG13_06825.
- Cellodextrin => Cellobiose + D-Glucose. Cellodextrin + (n-2) H2O <=> (n-2) D-Glucose + Cellobiose (R02887, EC 3.2.1.21). Catalysed by beta-glucosidase: NOG13_01820, NOG13_05185, NOG13_06340, NOG13_08400.
- Starch <=> Dextrin + Maltose (R02112, EC 3.2.1.1). Catalysed by alpha-amylase: NOG13_06030.
- Maltose => D-Glucose + Amylose. Amylose + n D-Glucose <=> n Maltose (R05196, EC 2.4.1.25). Catalysed by 4-alpha-glucanotransferase: malQ.
- Maltodextrin => Maltose. Maltodextrin + H2O <=> Maltose (R11262, EC 3.2.1.1). Catalysed by alpha-amylase: NOG13_06030.
- D-Fructose => D-Fructose 6-phosphate. ATP + D-Fructose <=> ADP + D-Fructose 6-phosphate (R00760, EC 2.7.1.4). Catalysed by fructokinase: NOG13_00610.
- Sucrose <=> D-Fructose + D-Glucose 1-phosphate. Sucrose + Orthophosphate <=> D-Fructose + D-Glucose 1-phosphate (R00803, EC 2.4.1.7). Catalysed by sucrose phosphorylase: gtfA (NOG13_05940).
- beta-D-Glucoside => D-Glucose. beta-D-Glucoside + H2O <=> D-Glucose + ROH (R03527, EC 3.2.1.21). Catalysed by beta-glucosidase: NOG13_01820, NOG13_05185, NOG13_06340, NOG13_08400.

[Modules complete in this genome]
- Glycogen degradation, glycogen => glucose-6P (M00855)
